Pathway: Folate transport and metabolism - Mycobacterium gallinarum
KEGG pathway mgau04981
Organism: Mycobacterium gallinarum (Prokaryotes > Bacteria > Actinomycetota > Mycobacterium)
Derived from the reference map by orthology, which does not show that the pathway is active here.
Class: Organismal Systems > Digestive system

Genes
* MGALJ_33740: 5-formyltetrahydrofolate cyclo-ligase [K01934; EC 6.3.3.2]
* folA (MGALJ_08390): dihydrofolate reductase [K00287; EC 1.5.1.3]
* glyA (MGALJ_31380): serine hydroxymethyltransferase [K00600; EC 2.1.2.1]
* thyA (MGALJ_08380): thymidylate synthase [K00560; EC 2.1.1.45]
* MGALJ_14140: 5-methyltetrahydrofolate--homocysteine methyltransferase MetH [K00548; EC 2.1.1.13]
